# Cell wall organisation > pectin

Organism: Fragaria vesca
Source: MapMan bin assignment (PLAZA 5.0)

Cell wall organisation > pectin > homogalacturonan (59):
- FvH4_5g35580
- FvH4_5g14710
- FvH4_1g09610
- FvH4_7g04230
- FvH4_4g18690
- FvH4_6g35820
- FvH4_6g07550
- FvH4_1g24090
- FvH4_4g15880
- FvH4_2g25980
- FvH4_7g19540
- FvH4_1g09290
- FvH4_1g18321
- FvH4_2g39830
- FvH4_7g04920
- FvH4_2g25960
- FvH4_6g35830
- FvH4_5g18880
- FvH4_6g39480
- FvH4_6g17310
- FvH4_6g48010
- FvH4_5g19740
- FvH4_7g26440
- FvH4_5g34600
- FvH4_1g18360
- FvH4_7g11320
- FvH4_7g04220
- FvH4_7g13340
- FvH4_2g02740
- FvH4_1g06980
- FvH4_1g09580
- FvH4_4g21500
- FvH4_1g18330
- FvH4_6g17090
- FvH4_4g33970
- FvH4_2g25970
- FvH4_5g35570
- FvH4_6g17430
- FvH4_5g35590
- FvH4_7g27760
- FvH4_3g36820
- FvH4_6g06871
- FvH4_4g18670
- FvH4_6g15430
- FvH4_1g09571
- FvH4_6g09030
- FvH4_4g19840
- FvH4_3g29490
- FvH4_1g26360
- FvH4_7g11340
- FvH4_6g39490
- FvH4_7g27770
- FvH4_1g11590
- FvH4_7g12620
- FvH4_3g02560
- FvH4_1g09560
- FvH4_1g06350
- FvH4_7g19920
- FvH4_4g12140

Cell wall organisation > pectin > rhamnogalacturonan I (40):
FvH4_3g32630 FvH4_5g26560 FvH4_1g07410 FvH4_3g05990 FvH4_1g09120 FvH4_1g12350 FvH4_4g30810 FvH4_4g19350 FvH4_2g04280 FvH4_5g13360 FvH4_4g13900 FvH4_6g33540 FvH4_2g01270 FvH4_6g33260 FvH4_4g13490 FvH4_1g25140 FvH4_5g37840 FvH4_1g07401 FvH4_2g39200 FvH4_4g29250 FvH4_5g30710 FvH4_4g29240 FvH4_3g12450 FvH4_3g13330 FvH4_2g39150
FvH4_2g39130 FvH4_1g29140 FvH4_4g14780 FvH4_1g18940 FvH4_6g46300 FvH4_2g08340 FvH4_5g39430 FvH4_2g27470 FvH4_5g30690 FvH4_1g26380 FvH4_1g09190 FvH4_3g09110 FvH4_2g23720 FvH4_2g09820 FvH4_2g08320

Cell wall organisation > pectin > rhamnogalacturonan II (4):
FvH4_3g20180, FvH4_5g17520, FvH4_3g14500, FvH4_2g21300

Cell wall organisation > pectin > xylogalacturonan (10):
- FvH4_2g28830
- FvH4_2g28831
- FvH4_6g00700
- FvH4_1g02510
- FvH4_1g02511
- FvH4_2g00470
- FvH4_6g17390
- FvH4_6g40270
- FvH4_1g02520
- FvH4_1g25430

Cell wall organisation > pectin > modification and degradation (30):
FvH4_1g26120, FvH4_2g19540, FvH4_2g20930, FvH4_3g00620, FvH4_3g01680, FvH4_3g12830, FvH4_3g12840, FvH4_4g05760, FvH4_4g21810, FvH4_4g25110, FvH4_4g26050, FvH4_4g31900, FvH4_4g34470, FvH4_5g05190, FvH4_5g06720, FvH4_5g15430, FvH4_5g24500, FvH4_5g24510, FvH4_5g27090, FvH4_6g02350, FvH4_6g08630, FvH4_6g08640, FvH4_6g13810, FvH4_6g16670, FvH4_6g36530,
FvH4_6g49230, FvH4_6g52190, FvH4_7g01140, FvH4_7g18400, FvH4_7g29640

Identifier: 21.3
Parent bin: Cell wall organisation
Child terms with annotated genes: Cell wall organisation > pectin > homogalacturonan (59); Cell wall organisation > pectin > rhamnogalacturonan I (40); Cell wall organisation > pectin > rhamnogalacturonan II (4); Cell wall organisation > pectin > xylogalacturonan (10); Cell wall organisation > pectin > modification and degradation (30)
